Cytosolic glycolysis

Organism: Corchorus olitorius
Source: Plant Reactome R-COL-1119570; GO: glycolytic process (GO:0006096)

Inferred computationally, by protein orthology, from the curated rice pathway; names of forms and residue numbers follow that pathway's proteins.

Part of: Carbohydrate metabolism

Steps, following the curated links (steps without a link are placed after those that make their inputs):

Step 1. Fructose 1,6-bisphosphate <=> dihydroxyacetone phosphate + glyceraldehyde 3-phosphate [cytosol]
Equation: F1,6PP -> DHAP + GA3P
Compartment: cytosol
Catalyst: fructose-bisphosphate aldolase, fructose-bisphosphate aldolase activity (EC 4.1.2.13)
Where:
  F1,6PP = beta-D-fructofuranose 1,6-bisphosphate(4-)
  DHAP = glycerone phosphate(2-)
  GA3P = D-glyceraldehyde 3-phosphate(2-)
  fructose-bisphosphate aldolase = any of Homologues of fructose-bisphospate aldolase (LOC_OS01G67860.1)
  Homologues of fructose-bisphospate aldolase (LOC_OS01G67860.1) = any of A0A1R3HCX5, A0A1R3KIP5
Leads to: step 2
Leads on, in another pathway, to: Fructose-bisphosphatase (in Calvin cycle); D-glyceraldehyde 3-phosphate <=> dihydroxyacetone phosphate (in Calvin cycle)

Step 2. D-glyceraldehyde 3-phosphate + NAD+ + orthophosphate <=> 1,3-bisphospho-D-glycerate + NADH + H+ [cytosol]
Equation: GA3P + NAD+ + Pi -> 1,3BPG + NADH + H+
Compartment: cytosol
Catalyst: Homologues of glyceraldehyde-3-phosphate dehydrogenase (LOC_OS08G03290.1), glyceraldehyde-3-phosphate dehydrogenase (NAD+) (phosphorylating) activity (EC 1.2.1.12)
Where:
  1,3BPG = 3-phosphonato-D-glyceroyl phosphate(4-)
  Homologues of glyceraldehyde-3-phosphate dehydrogenase (LOC_OS08G03290.1) = any of A0A1R3JFH0, A0A1R3IFS6
Leads to: step 3
Leads on, in another pathway, to: 1,3-bisphospho-D-glycerate + ADP <=> 3-phosphoglycerate + ATP (in Calvin cycle); Fructose 1,6-bisphosphate <=> dihydroxyacetone phosphate + glyceraldehyde 3-phosphate (in Calvin cycle)

Step 3. 1,3-bisphospho-D-glycerate + ADP <=> 3-phosphoglycerate + ATP [cytosol]
Equation: 1,3BPG + ADP -> 3PG + ATP
Compartment: cytosol
Catalyst: phosphoglycerate kinase, phosphoglycerate kinase activity (EC 2.7.2.3)
Where:
  3PG = 3-phosphonato-D-glycerate(3-)
  phosphoglycerate kinase = any of Homologues of phosphoglycerate kinase (LOC_OS02G07260.1)
  Homologues of phosphoglycerate kinase (LOC_OS02G07260.1) = any of A0A1R3ITC5, A0A1R3HTH6
Leads on, in another pathway, to: Glyceraldehyde-3-phosphate dehydrogenase (NAD(P)) (phosphorylating) (in Calvin cycle)

Step 4. alpha-D-glucose 6-phosphate <=> fructose-6-phosphate [cytosol]
Equation: G6P -> Fru(6)P
Compartment: cytosol
Catalyst: glucose 6-phosphate isomerases, glucose-6-phosphate isomerase activity (EC 5.3.1.9)
Where:
  G6P = alpha-D-glucose 6-phosphate(2-)
  Fru(6)P = beta-D-fructofuranose 6-phosphate(2-)
  glucose 6-phosphate isomerases = any of A0A1R3HXJ4
Follows, from another pathway: Phosphoglucomutase (in Starch biosynthesis)

Members (7): A0A1R3HCX5, A0A1R3HTH6, A0A1R3HXJ4, A0A1R3IFS6, A0A1R3ITC5, A0A1R3JFH0, A0A1R3KIP5